Protein methylation

Organism: Schizosaccharomyces pombe
Source: Reactome R-SPO-8876725; GO: post-translational protein modification (GO:0043687)

Inferred computationally, by protein orthology, from the curated human pathway; names of forms and residue numbers follow that pathway's proteins.

Part of: Post-translational protein modification

PMID: 25491103

Steps (the source gives no order):

1. EEF2KMT transfers 3xCH3 from 3xAdoMet to EEF2
Equation: 3 SAM + EEF2 (eft201) {dipthamide at 715} → Me3K525-EEF2 (eft201) + 3 SAH
Takes place in: cytosol
Enzyme or catalyst: EEF2KMT (SPAC3A11.03), protein-lysine N-methyltransferase activity (EC 2.1.1)
Where:
  SAM = S-adenosyl-L-methionine zwitterion
  Me3K525-EEF2 (eft201): with dipthamide at 715, N6,N6,N6-trimethyl-L-lysine at 525
  SAH = S-adenosyl-L-homocysteine zwitterion
PMID: 25231979

2. METTL21A transfers 3xCH3 from 3xAdoMet to HSPA8
Equation: 3 SAM + Homologues of HSPA8 → 3 SAH + Homologues of Me3K561-HSPA8
Takes place in: nucleoplasm
Enzyme or catalyst: METTL21A (SPAC23C4.06c), protein-lysine N-methyltransferase activity (EC 2.1.1)
Where:
  Homologues of HSPA8 = any of ssa2(2-646), HSPA8 (ssz1), ssa1(2-646), HSPA8 (sks2)
  Homologues of Me3K561-HSPA8 = any of Me3K561-HSPA8 (ssa2), Me3K561-HSPA8 (ssz1), Me3K561-HSPA8 (ssa1), Me3K561-HSPA8 (sks2)
  Me3K561-HSPA8 (ssa2): with N6,N6,N6-trimethyl-L-lysine at 561
  Me3K561-HSPA8 (ssz1): with N6,N6,N6-trimethyl-L-lysine at 561
  Me3K561-HSPA8 (ssa1): with N6,N6,N6-trimethyl-L-lysine at 561
  Me3K561-HSPA8 (sks2): with N6,N6,N6-trimethyl-L-lysine at 561
PMID: 23349634, 23921388

3. PRMT3 transfers 3xCH3 from 3xAdoMet to RPS2
Equation: 2 SAM + RPS2(1-293) → Me2aR-RPS2 + 2 SAH
Takes place in: cytosol
Enzyme or catalyst: PRMT3 (rmt1), protein-arginine N-methyltransferase activity (EC 2.1.1)
Where:
  Me2aR-RPS2: with asymmetric dimethyl-L-arginine
PMID: 15473865, 9642256, 17439947, 10899106

4. METTL10 transfers 3xCH3 from 3xAdoMet to EEF1A1
Equation: Homologues of EEF1A1 + 3 SAM → Homologues of Me3K318-EEF1A1 + 3 SAH
Takes place in: cytosol
Enzyme or catalyst: see1, protein-lysine N-methyltransferase activity (EC 2.1.1)
Where:
  Homologues of EEF1A1 = any of EEF1A1 (tef102), EEF1A1 (tef103)
  Homologues of Me3K318-EEF1A1 = any of Me3K318-EEF1A1 (tef102), Me3K318-EEF1A1 (tef103)
  Me3K318-EEF1A1 (tef102): with N6,N6,N6-trimethyl-L-lysine at 318
  Me3K318-EEF1A1 (tef103): with N6,N6,N6-trimethyl-L-lysine at 318
PMID: 25144183

5. VCPKMT (METTL21D) transfers 3xCH3 from 3xAdoMet to VCP
Equation: VCP (cdc48) + 3 SAM → Me3K315-VCP (cdc48) + 3 SAH
Takes place in: cytosol
Enzyme or catalyst: VCPKMT (SPAC23C4.06c), protein-lysine N-methyltransferase activity (EC 2.1.1)
Where:
  Me3K315-VCP (cdc48): with N6,N6,N6-trimethyl-L-lysine at 315
PMID: 23349634, 16118227, 22948820

Genes (13): SPAC23C4.06c, SPAC3A11.03, cdc48, eft201, rmt1, rps2, see1, sks2, ssa1, ssa2, ssz1, tef102, tef103